Organism: Phytopseudomonas daroniae. Proteins placed by automatic annotation (unreviewed entries).

Sub-pathway: L-glutamate from L-proline
Step 2 of 2: L-glutamate gamma-semialdehyde dehydrogenase (EC 1.2.1.88); proline dehydrogenase (EC 1.5.5.2). Genes: DNK06_16505 (A0A4Q9QIM4)
  L-glutamate 5-semialdehyde + NAD(+) + H2O = L-glutamate + NADH + 2 H(+) [RHEA:30235]
  L-proline + a quinone = (S)-1-pyrroline-5-carboxylate + a quinol + H(+) [RHEA:23784]

Pathway: L-proline degradation into L-glutamate (amino-acid degradation) in Phytopseudomonas daroniae.
